Nitrate reduction (assimilation) in Rhizopogon vinicolor AM-OR11-026

Class: Nitrogen metabolism. Proteins placed by automatic annotation (unreviewed entries).

Member: nitrite reductase [NAD(P)H] (EC 1.7.1.4); nitrite reductase (NADH) (EC 1.7.1.15). Genes: K503DRAFT_867966 (A0A1B7MTC4)
  NH4(+) + 3 NAD(+) + 2 H2O = nitrite + 3 NADH + 5 H(+) [RHEA:24628]
  NH4(+) + 3 NADP(+) + 2 H2O = nitrite + 3 NADPH + 5 H(+) [RHEA:24632]
